A KEGG organism pathway
Organism: Aulosira laxa (Prokaryotes > Bacteria > Cyanobacteriota > Aulosira)
The steps and any description are KEGG's general ones. This genome's genes are matched to them by orthology.

Genes:
NIES50_16760: family 4 glycosyl transferase [K02851; EC 2.7.8.33, 2.7.8.35]
NIES50_65790: family 4 glycosyl transferase [K02851; EC 2.7.8.33, 2.7.8.35]

The pathway described above: O-Antigen repeat unit biosynthesis - Aulosira laxa
KEGG pathway alax00542
Class: Metabolism > Glycan biosynthesis and metabolism

O-antigen is a repetitive glycan polymer synthesized as the most variable part in the lipopolysaccharide (LPS) biosynthesis (map00541). Structural diversity of O-antigen repeat units results from genetic diversity as summarized here for completely sequenced Escherichia coli genomes, many of which are for pathogenic strains.
